Pentose phosphate pathway in Gordonia neofelifaecis NRRL B-59395

Class: Carbohydrate degradation. Proteins placed by automatic annotation (unreviewed entries).

Sub-pathway: D-glyceraldehyde 3-phosphate and beta-D-fructose 6-phosphate from D-ribose 5-phosphate and D-xylulose 5-phosphate (non-oxidative stage)
Step 2 of 3: transaldolase (EC 2.2.1.2). Genes: tal (SCNU_04586, F1YGG0)
  D-sedoheptulose 7-phosphate + D-glyceraldehyde 3-phosphate = D-erythrose 4-phosphate + beta-D-fructose 6-phosphate [RHEA:17053]

Sub-pathway: D-ribulose 5-phosphate from D-glucose 6-phosphate (oxidative stage)
Step 1 of 3: glucose-6-phosphate dehydrogenase (NADP(+)) (EC 1.1.1.49); glucose-6-phosphate dehydrogenase [NAD(P)(+)] (EC 1.1.1.363). Genes: zwf (SCNU_04581, F1YGF9)
  D-glucose 6-phosphate + NADP(+) = 6-phospho-D-glucono-1,5-lactone + NADPH + H(+) [RHEA:15841]
Step 2 of 3: 6-phosphogluconolactonase (EC 3.1.1.31). Genes: pgl (SCNU_04571, F1YGF7)
  6-phospho-D-glucono-1,5-lactone + H2O = 6-phospho-D-gluconate + H(+) [RHEA:12556]
Step 3 of 3: phosphogluconate dehydrogenase (NADP(+)-dependent, decarboxylating) (EC 1.1.1.44). Genes: SCNU_13048 (F1YL52)
  6-phospho-D-gluconate + NADP(+) = D-ribulose 5-phosphate + CO2 + NADPH [RHEA:10116]
